Lysine metabolism in Desulfococcus oleovorans Hxd3
Subsystem of EMBL GEMs Desulfococcus oleovorans Hxd3, a genome-scale metabolic model of Desulfococcus oleovorans Hxd3. It holds 6 reactions and 3 genes.
The model file names no subsystems; reactions are grouped by the subsystem or pathway that their identifiers have in BiGG, VMH, KEGG or MetaCyc, so a group may be only a fragment of its pathway.

1. Lysine oxygenase (LYSMO), EC 1.13.12.2
   L-Lysine + O2 => CO2 + H+ + H2O + 5-Aminopentanamide  (cytosol)

2. APENTAMAH, EC 3.5.1.30
   H2O + 5-Aminopentanamide => 5-Aminopentanoate + Ammonia  (cytosol)
   Genes: WP_012175322.1

3. 5-aminopentanoate:2-oxoglutarate aminotransferase (APTNAT), EC 2.6.1.48
   2-Oxoglutarate + 5-Aminopentanoate <=> L-Glutamate + 5-Oxopentanoate  (cytosol)

4. Glutarate-semialdehyde:NAD+ oxidoreductase (OXPTNDH), EC 1.2.1.20
   H2O + NAD+ + 5-Oxopentanoate => 2 H+ + NADH + Glutarate  (cytosol)
   Genes: WP_012176479.1

5. Glutaryl-CoA synthetase (GLCOAS), EC 6.2.1.6
   ATP + CoA + Glutarate => ADP + Phosphate + Glutaryl-CoA  (cytosol)
   Genes: WP_012173502.1

6. Glutaryl-CoA dehydrogenase (citosol) (GLUTCOADHc), EC 1.3.99.7
   FAD + H+ + Glutaryl-CoA => Crotonoyl-CoA + CO2 + FADH2  (cytosol)

Genes: WP_012175322.1, WP_012173502.1, WP_012176479.1